N(7)-methylguanine-tRNA biosynthesis in Sphingobium chlorophenolicum L-1

Class: tRNA modification. Proteins placed by automatic annotation (unreviewed entries).

Member: tRNA (guanine(46)-N(7))-methyltransferase (EC 2.1.1.33). Genes: trmB (Sphch_0186, F6EUJ2)
  guanosine(46) in tRNA + S-adenosyl-L-methionine = N(7)-methylguanosine(46) in tRNA + S-adenosyl-L-homocysteine [RHEA:42708]
